Fatty acid beta-oxidation in Streptosporangium saharense

Class: Lipid metabolism. Proteins placed by automatic annotation (unreviewed entries).

Member: 3-hydroxyacyl-CoA dehydrogenase (EC 1.1.1.35). Genes: FHS44_003563 (A0A7W7QMU9)
  a (3S)-3-hydroxyacyl-CoA + NAD(+) = a 3-oxoacyl-CoA + NADH + H(+) [RHEA:22432]
